A KEGG organism pathway
Organism: Aeromonas encheleia (Prokaryotes > Bacteria > other Gammaproteobacteria > Aeromonas)
Derived from the reference map by orthology, which does not show that the pathway is active here.

## Reaction sequence 1
Step 1: 3-Phospho-D-glycerate => 3-Phosphonooxypyruvate. 3-Phospho-D-glycerate + NAD+ <=> 3-Phosphonooxypyruvate + NADH + H+ (R01513, EC 1.1.1.95). Catalysed by D-3-phosphoglycerate dehydrogenase / 2-oxoglutarate reductase: tkrA (NCTC12917_00979), serA (NCTC12917_02562).
Step 2: 3-Phosphonooxypyruvate => O-Phospho-L-serine. O-Phospho-L-serine + 2-Oxoglutarate <=> 3-Phosphonooxypyruvate + L-Glutamate (R04173, EC 2.6.1.52). Catalysed by phosphoserine aminotransferase: serC (NCTC12917_01778).
Step 3: O-Phospho-L-serine => L-Serine. O-Phospho-L-serine + H2O <=> L-Serine + Orthophosphate (R00582, EC 3.1.3.3). Catalysed by phosphoserine phosphatase: serB_1 (NCTC12917_00551).

## Reaction sequence 2 (genes listed for only part of it)
Step 1: Glycine => L-Serine. 5,10-Methylenetetrahydrofolate + Glycine + H2O <=> Tetrahydrofolate + L-Serine (R00945, EC 2.1.2.1). Catalysed by glycine hydroxymethyltransferase: glyA (NCTC12917_00995).
Step 2: L-Serine => Hydroxypyruvate. Reaction R00588. No gene is listed for this step.
Step 3: Hydroxypyruvate => D-Glycerate. D-Glycerate + NAD+ <=> Hydroxypyruvate + NADH + H+ (R01388, EC 1.1.1.29). Catalysed by glycerate dehydrogenase: hprA (NCTC12917_01088).
Step 4: D-Glycerate => 2-Phospho-D-glycerate. Reaction R08572. No gene is listed for this step.
Step 5: 2-Phospho-D-glycerate <=> Phosphoenolpyruvate. 2-Phospho-D-glycerate <=> Phosphoenolpyruvate + H2O (R00658, EC 4.2.1.11). Catalysed by enolase 1/2/3: eno (NCTC12917_03573).
Step 6: Phosphoenolpyruvate => Oxaloacetate. Orthophosphate + Oxaloacetate <=> H2O + Phosphoenolpyruvate + CO2 (R00345, EC 4.1.1.31). Catalysed by phosphoenolpyruvate carboxylase: ppc (NCTC12917_03636).
Step 7: Oxaloacetate => (S)-Malate. (S)-Malate + NAD+ <=> Oxaloacetate + NADH + H+ (R00342, EC 1.1.1.37). Catalysed by malate dehydrogenase: mdh_1 (NCTC12917_00598).
Step 8: (S)-Malate => L-Malyl-CoA. Reaction R01256. No gene is listed for this step.
Step 9: L-Malyl-CoA => Glyoxylate. Reaction R00473. No gene is listed for this step.
Step 10: Glyoxylate => Glycine. Reaction R00588. No gene is listed for this step.

## Further reactions
- Acetate <=> Acetyl phosphate. ATP + Acetate <=> ADP + Acetyl phosphate (R00315, EC 2.7.2.1). Catalysed by acetate kinase: ackA-2 (NCTC12917_00833), ackA-1 (NCTC12917_03465).
- Acetyl phosphate <=> Acetyl-CoA. Acetyl-CoA + Orthophosphate <=> CoA + Acetyl phosphate (R00230, EC 2.3.1.8). Catalysed by phosphate acetyltransferase: pta (NCTC12917_03466).
- Acetate <=> Acetyl-CoA. ATP + Acetate + CoA <=> AMP + Diphosphate + Acetyl-CoA (R00235, EC 6.2.1.1). Catalysed by acetyl-CoA synthetase: acsA_1 (NCTC12917_00989).
- (2R)-3-Sulfolactate => 3-Sulfopyruvate. (2R)-3-Sulfolactate + NAD+ <=> 3-Sulfopyruvate + NADH + H+ (R07136, EC 1.1.1.37). Catalysed by malate dehydrogenase: mdh_1.
- D-Fructose 1,6-bisphosphate => D-Fructose 6-phosphate. D-Fructose 1,6-bisphosphate + H2O <=> D-Fructose 6-phosphate + Orthophosphate (R00762, EC 3.1.3.11). Catalysed by fructose-1,6-bisphosphatase II: glpX (NCTC12917_00376); fructose-1,6-bisphosphatase I: fbp (NCTC12917_01891).
- D-Fructose 6-phosphate => D-Fructose 1,6-bisphosphate. ATP + D-Fructose 6-phosphate <=> ADP + D-Fructose 1,6-bisphosphate (R00756, EC 2.7.1.11). Catalysed by 6-phosphofructokinase 1: pfkA (NCTC12917_02231).
- L-Serine => 5,10-Methylenetetrahydromethanopterin. L-Serine + 5,6,7,8-Tetrahydromethanopterin <=> 5,10-Methylenetetrahydromethanopterin + Glycine + H2O (R09099, EC 2.1.2.1). Catalysed by glycine hydroxymethyltransferase: glyA.
- 2-Phospho-D-glycerate <=> 3-Phospho-D-glycerate (R01518, EC 5.4.2.12). Catalysed by 2,3-bisphosphoglycerate-independent phosphoglycerate mutase: gpmI (NCTC12917_04040).
- CO2 => Formate. CO2 + Hydrogen <=> Formate (R12754, EC 1.17.98.5). Catalysed by formate dehydrogenase (hydrogenase) / hydrogen-dependent carbon dioxide reductase: fdhF_1 (NCTC12917_01740), fdhF_2 (NCTC12917_01741).
- Pyruvate => Phosphoenolpyruvate. ATP + Pyruvate + H2O <=> AMP + Phosphoenolpyruvate + Orthophosphate (R00199, EC 2.7.9.2). Catalysed by pyruvate, water dikinase: ppsA (NCTC12917_02524).
- S-(Hydroxymethyl)glutathione => S-Formylglutathione. S-(Hydroxymethyl)glutathione + NAD+ <=> S-Formylglutathione + NADH + H+ (R06983, EC 1.1.1.284). Catalysed by S-(hydroxymethyl)glutathione dehydrogenase / alcohol dehydrogenase: frmA (NCTC12917_04114).
- S-Formylglutathione => Formate. S-Formylglutathione + H2O <=> Formate + Glutathione (R00527, EC 3.1.2.12). Catalysed by S-formylglutathione hydrolase: yeiG (NCTC12917_04115).
- Trimethylamine N-oxide => Trimethylamine. Trimethylamine + 2 Ferricytochrome c + H2O <=> Trimethylamine N-oxide + 2 Ferrocytochrome c + 2 H+ (R02560, EC 1.7.2.3). Catalysed by trimethylamine-N-oxide reductase (cytochrome c): dmsA (NCTC12917_00226).

## Other genes on the map
- torC_1 (NCTC12917_00227): cytochrome c-type protein TorC [K03532]
- torD (NCTC12917_00992): chaperone protein TorD [K03533]

The pathway described above: Methane metabolism - Aeromonas encheleia
KEGG pathway ael00680
Class: Metabolism > Energy metabolism

Methane is metabolized principally by methanotrophs and methanogens in the global carbon cycle. Methanotrophs consume methane as the only source of carbon, while methanogens produce methane as a metabolic byproduct. Methylotrophs, which are microorganisms that can obtain energy for growth by oxidizing one-carbon compounds, such as methanol and methane, are situated between methanotrophs and methanogens. Methanogens can obtain energy for growth by converting a limited number of substrates to methane under anaerobic conditions. Three types of methanogenic pathways are known: CO2 to methane, methanol to methane, and acetate to methane. Methanogens use 2-mercaptoethanesulfonate (CoM; coenzyme M) as the terminal methyl carrier in methanogenesis and have four enzymes for CoM biosynthesis. Coenzyme B-Coenzyme M heterodisulfide reductase (Hdr), requiring for the final reaction steps of methanogenic pathway, is divided into two types: cytoplasmic HdrABC in most methanogens and membrane-bound HdrED in Methanosarcina species. In methanotrophs and methyltrophs methane is oxidized to form formaldehyde, which is at the diverging point for further oxidation to CO2 for energy source and assimilation for biosynthesis. There are three pathways that convert formaldehyde to C2 or C3 compounds: serine pathway, ribulose monophosphate pathway, and xylulose monophosphate pathway. The first two pathways are found in prokaryotes and the third is found in yeast. As a special case of methylotrophs, various amines can be used as carbon sources in trimethylamine metabolism.

## Modules complete in this genome
- Serine biosynthesis, glycerate-3P => serine (M00020)
